L-tryptophan biosynthesis in Methylophaga frappieri

Class: Amino-acid biosynthesis. Proteins placed by automatic annotation (unreviewed entries).

Sub-pathway: L-tryptophan from chorismate
Step 1 of 5: anthranilate synthase (EC 4.1.3.27). Genes: trpE (Q7C_211, I1YEP9)
  chorismate + L-glutamine = anthranilate + pyruvate + L-glutamate + H(+) [RHEA:21732]
Step 2 of 5: anthranilate phosphoribosyltransferase (EC 2.4.2.18). Genes: trpD (Q7C_213, I1YEQ1)
  N-(5-phospho-beta-D-ribosyl)anthranilate + diphosphate = 5-phospho-alpha-D-ribose 1-diphosphate + anthranilate [RHEA:11768]
Step 3 of 5: phosphoribosylanthranilate isomerase (EC 5.3.1.24). Genes: trpF (Q7C_2525, I1YL53)
  N-(5-phospho-beta-D-ribosyl)anthranilate = 1-(2-carboxyphenylamino)-1-deoxy-D-ribulose 5-phosphate [RHEA:21540]
Step 4 of 5: indole-3-glycerol-phosphate synthase (EC 4.1.1.48). Genes: trpC (Q7C_214, I1YEQ2)
  1-(2-carboxyphenylamino)-1-deoxy-D-ribulose 5-phosphate + H(+) = (1S,2R)-1-C-(indol-3-yl)glycerol 3-phosphate + CO2 + H2O [RHEA:23476]
Step 5 of 5: tryptophan synthase (EC 4.2.1.20). Genes: trpB (Q7C_2526, I1YL54), trpA (Q7C_2527, I1YL55)
  (1S,2R)-1-C-(indol-3-yl)glycerol 3-phosphate + L-serine = D-glyceraldehyde 3-phosphate + L-tryptophan + H2O [RHEA:10532]
